Pathway: Quorum sensing - Klebsiella grimontii
KEGG pathway kgr02024
Organism: Klebsiella grimontii (Prokaryotes > Bacteria > Enterobacteria > Klebsiella)
Derived from the reference map by orthology, which does not show that the pathway is active here.
Class: Cellular Processes > Cellular community - prokaryotes

Quorum sensing (QS) is a regulatory system that allows bacteria to share information about cell density and adjust gene expression accordingly. All QS bacteria produce and release chemical signal molecules called autoinducers (AIs) that increase in concentration as a function of cell density. The most commonly studied AIs belong to one of the following three categories: acylated homoserine lactones, also referred to as AI-1, used by Gram-negative bacteria; peptide signals, used by Gram-positive bacteria; and AI-2, used by both Gram-negative and Gram-positive bacteria. QS can be divided into at least 4 steps: production of AIs by the bacterial cell; release of AIs, either actively or passively, into the surrounding environment; recognition of AIs by specific receptors; and leading to changes in gene regulation once they exceed a threshold concentration. The processes controlled by QS include virulence, competence, conjugation, antibiotic production, motility, sporulation, and biofilm formation.

[Interactions and regulation (reference wiring, genes placed by orthology)]
- qseC activates qseB, kdpE and glrR by phosphorylation.
- glrR indirectly represses expression of JJJ10_21945 [fusK] and JJJ10_21940 [fusR].
- qseB represses expression of JJJ10_21945 [fusK] and JJJ10_21940 [fusR].
- JJJ10_07100 [glrK] activates glrR by phosphorylation.
- luxS is linked to R-THMF (relation type not given).
- R-THMF is linked to lsrR (relation type not given).
- lsrR represses expression of lsrA, lsrB, lsrC, JJJ10_03330 [lsrD], lsrF, lsrG, lsrK and lsrR.
- JJJ10_21945 [fusK] activates JJJ10_21940 [fusR] by phosphorylation.
- crp/JJJ10_26825 [crp] induces expression of zur.

[Genes]
- luxS (JJJ10_06465): S-ribosylhomocysteine lyase [K07173; EC 4.4.1.21]
- hfq (JJJ10_25330): RNA chaperone Hfq [K03666]
- JJJ10_16185: anthranilate synthase component 1 [K01657; EC 4.1.3.27]
- JJJ10_09265: glycosyltransferase family 2 protein [K12990; EC 2.4.1.-]
- aroF (JJJ10_06885): 3-deoxy-7-phosphoheptulonate synthase AroF [K01626; EC 2.5.1.54]
- aroH (JJJ10_11905): 3-deoxy-7-phosphoheptulonate synthase AroH [K01626; EC 2.5.1.54]
- JJJ10_13570: 3-deoxy-7-phosphoheptulonate synthase [K01626; EC 2.5.1.54]
- aroG (JJJ10_19420): 3-deoxy-7-phosphoheptulonate synthase AroG [K01626; EC 2.5.1.54]
- JJJ10_13560: isochorismatase family protein [K20261; EC 3.3.2.15]
- JJJ10_13555: chorismate-binding protein [K13063; EC 2.6.1.86]
- qseC (JJJ10_03630): two-component system sensor histidine kinase QseC [K07645; EC 2.7.13.3]
- qseB (JJJ10_03635): two-component system response regulator QseB [K07666]
- JJJ10_07100: HAMP domain-containing histidine kinase [K07711; EC 2.7.13.3]
- glrR (JJJ10_07110): two-component system response regulator GlrR [K07715]
- kdpE (JJJ10_19720): two-component system response regulator KdpE [K07667]
- JJJ10_21945: MASE1 domain-containing protein [K20263; EC 2.7.13.3]
- JJJ10_21940: response regulator transcription factor [K20264]
- sdiA (JJJ10_10660): transcriptional regulator SdiA [K07782]
- lsrB (JJJ10_03335): autoinducer 2 ABC transporter substrate-binding protein LsrB [K10555]
- lsrC (JJJ10_03325): autoinducer 2 ABC transporter permease LsrC [K10556]
- JJJ10_03330: autoinducer 2 import system permease LsrD [K10557]
- lsrA (JJJ10_03320): autoinducer 2 ABC transporter ATP-binding protein LsrA [K10558]
- lsrK (JJJ10_03310): autoinducer-2 kinase [K11216; EC 2.7.1.189]
- lsrR (JJJ10_03315): transcriptional regulator LsrR [K11531]
- lsrF (JJJ10_03340): 3-hydroxy-5-phosphonooxypentane-2,4-dione thiolase [K08321; EC 2.3.1.245]
- lsrG (JJJ10_03345): (4S)-4-hydroxy-5-phosphonooxypentane-2,3-dione isomerase [K11530; EC 5.3.1.32]
- JJJ10_14950: ABC transporter substrate-binding protein [K02055]
- JJJ10_14935: ABC transporter permease [K02053]
- JJJ10_14940: ABC transporter permease [K02054]
- JJJ10_14945: ABC transporter ATP-binding protein [K02052]
- livJ (JJJ10_01670): branched chain amino acid ABC transporter substrate-binding protein LivJ [K01999]
- livK (JJJ10_01680): high-affinity branched-chain amino acid ABC transporter substrate-binding protein LivK [K01999]
- JJJ10_20775: branched-chain amino acid ABC transporter substrate-binding protein [K01999]
- JJJ10_22005: ABC transporter substrate-binding protein [K01999]
- livH (JJJ10_01685): high-affinity branched-chain amino acid ABC transporter permease LivH [K01997]
- JJJ10_20755: branched-chain amino acid ABC transporter permease [K01997]
- JJJ10_22010: branched-chain amino acid ABC transporter permease [K01997]
- livM (JJJ10_01690): branched chain amino acid ABC transporter permease LivM [K01998]
- JJJ10_20760: ABC transporter ATP-binding protein [K01998]
- JJJ10_22015: branched-chain amino acid ABC transporter permease [K01998]
- livG (JJJ10_01695): high-affinity branched-chain amino acid ABC transporter ATP-binding protein LivG [K01995]
- JJJ10_20765: ABC transporter ATP-binding protein [K01995]
- JJJ10_22020: ABC transporter ATP-binding protein [K01995]
- livF (JJJ10_01700): high-affinity branched-chain amino acid ABC transporter ATP-binding protein LivF [K01996]
- JJJ10_20770: ABC transporter ATP-binding protein [K01996]
- JJJ10_22025: ABC transporter ATP-binding protein [K01996]
- JJJ10_17700: pectate lyase [K01728; EC 4.2.2.2]
- rcsA (JJJ10_10625): transcriptional regulator RcsA [K07781]
- fadD (JJJ10_11210): long-chain-fatty-acid--CoA ligase FadD [K01897; EC 6.2.1.3]
- crp (JJJ10_02045): cAMP-activated global transcriptional regulator CRP [K10914]
- JJJ10_26825: Crp/Fnr family transcriptional regulator [K10914]
- zur (JJJ10_25970): zinc uptake transcriptional repressor Zur [K09823]
- ribA (JJJ10_16105): GTP cyclohydrolase II [K01497; EC 3.5.4.25]
- ribD (JJJ10_21640): bifunctional diaminohydroxyphosphoribosylaminopyrimidine deaminase/5-amino-6-(5-phosphoribosylamino)uracil reductase RibD [K11752; EC 3.5.4.26, 1.1.1.193]
- JJJ10_10350: DMT family transporter [K09936]
- JJJ10_14430: DMT family transporter [K09936]
- JJJ10_14435: DMT family transporter [K09936]
- JJJ10_14880: DMT family transporter [K09936]
- JJJ10_00285: efflux transporter outer membrane subunit [K18139]
- JJJ10_06065: TolC family protein [K18139]
- mdtQ (JJJ10_08785): multidrug resistance outer membrane protein MdtQ [K18139]
- JJJ10_15175: efflux transporter outer membrane subunit [K18139]
- oppA (JJJ10_11750): oligopeptide ABC transporter substrate-binding protein OppA [K15580]
- JJJ10_15930: peptide ABC transporter substrate-binding protein [K15580]
- JJJ10_18155: oligopeptide ABC transporter substrate-binding protein OppA [K15580]
- oppB (JJJ10_11755): oligopeptide ABC transporter permease OppB [K15581]
- oppC (JJJ10_11760): oligopeptide ABC transporter permease OppC [K15582]
- JJJ10_11765: ABC transporter ATP-binding protein [K15583]
- oppF (JJJ10_11770): murein tripeptide/oligopeptide ABC transporter ATP binding protein OppF [K10823]
- JJJ10_09005: ABC transporter substrate-binding protein [K02035]
- JJJ10_09145: ABC transporter substrate-binding protein [K02035]
- JJJ10_12365: ABC transporter substrate-binding protein [K02035]
- JJJ10_14575: TIGR04028 family ABC transporter substrate-binding protein [K02035]
- JJJ10_20505: ABC transporter substrate-binding protein [K02035]
- JJJ10_09010: ABC transporter permease [K02033]
- JJJ10_09125: ABC transporter permease [K02033]
- JJJ10_12360: ABC transporter permease [K02033]
- JJJ10_14580: ABC transporter permease [K02033]
- JJJ10_20500: ABC transporter permease [K02033]
- JJJ10_09015: ABC transporter permease [K02034]
- JJJ10_09130: ABC transporter permease [K02034]
- JJJ10_12355: ABC transporter permease [K02034]
- JJJ10_14585: ABC transporter permease [K02034]
- JJJ10_20495: ABC transporter permease [K02034]
- JJJ10_09020: ABC transporter ATP-binding protein [K02031]
- JJJ10_09135: ABC transporter ATP-binding protein [K02031]
- JJJ10_12350: ABC transporter ATP-binding protein [K02031]
- JJJ10_14590: ABC transporter ATP-binding protein [K02031, K02032]
- JJJ10_20485: ABC transporter ATP-binding protein [K02031]
- JJJ10_09025: ABC transporter ATP-binding protein [K02032]
- JJJ10_09140: ABC transporter ATP-binding protein [K02032]
- JJJ10_12345: ATP-binding cassette domain-containing protein [K02032]
- JJJ10_20490: ABC transporter ATP-binding protein [K02032]
- yidC (JJJ10_27820): membrane protein insertase YidC [K03217]
- secE (JJJ10_26370): preprotein translocase subunit SecE [K03073]
- secG (JJJ10_02860): preprotein translocase subunit SecG [K03075]
- secY (JJJ10_02280): preprotein translocase subunit SecY [K03076]
- yajC (JJJ10_21685): preprotein translocase subunit YajC [K03210]
- secA (JJJ10_23285): preprotein translocase subunit SecA [K03070; EC 7.4.2.8]
- ftsY (JJJ10_01630): signal recognition particle-docking protein FtsY [K03110]
- secB (JJJ10_00840): protein-export chaperone SecB [K03071]
- ffh (JJJ10_06835): signal recognition particle protein [K03106; EC 3.6.5.4]

[Compounds on the reference map, across all species]
Oxygen; Orthophosphate; Sulfate; Succinate semialdehyde; 4-Aminobutanoate; L-Noradrenaline; L-Adrenaline; L-Fucose; N-Butyryl-L-homoserine lactone; N-(3-Oxooctanoyl)homoserine lactone; N-Heptanoylhomoserine lactone; N-(3-Hydroxy-7-cis-tetradecenoyl)homoserine lactone; 2-Heptyl-3-hydroxy-quinolone; AI-2; 3',5'-Cyclic diGMP; CAI-1; N-Acyl-L-homoserine lactone; cis-11-Methyl-2-dodecenoic acid; 2-Heptyl-4(1H)-quinolone; N-(4-Coumaroyl)-L-homoserine lactone; (4S)-4-Hydroxy-5-phosphooxypentane-2,3-dione; N-(3-Hydroxybutanoyl)-L-homoserine lactone; N-Hexanoyl-L-homoserine lactone; N-(3-Oxohexanoyl)-L-homoserine lactone; N-Octanoyl-L-homoserine lactone; N-3-Hydroxyoctanoyl-L-homoserine lactone; N-3-Oxo-dodecanoyl-L-homoserine lactone; cis-2-Dodecenoic acid; AIP-1; CSP; CSP; Blp; SHP2; SHP3; cCF10; iCF10; cAD1; iAD1; ComX pheromone; PhrA pentapeptide; PhrC pentapeptide; PhrE pentapeptide; PhrF pentapeptide; PhrG pentapeptide; PhrH pentapeptide; PhrK pentapeptide; NprX peptide; PapR peptide; AIP-2; AIP-3; AIP-4; AgrD peptide; AgrD1 peptide; GBAP; R-THMF

[Related pathways]
- Phenazine biosynthesis; Flagellar assembly
